EIF5A hypusination in Babesia bovis

Class: Protein modification. Proteins placed by automatic annotation (unreviewed entries).

Member: deoxyhypusine monooxygenase (EC 1.14.99.29). Genes: BBOV_IV009880 (A7AS23), O43977, BBOV_IV009880 (S6B389)
  [eIF5A protein]-deoxyhypusine + AH2 + O2 = [eIF5A protein]-hypusine + A + H2O [RHEA:14101]
